Biotin biosynthesis in Kluyveromyces lactis NRRL Y-1140

Class: Cofactor biosynthesis. Proteins placed by automatic annotation (unreviewed entries).

Other members. Genes: KLLA0_B00429g (Q6CWZ0), KLLA0_B00407g (Q6CWZ1), KLLA0_A05863g (Q6CXS8)
